1,6-anhydro-N-acetylmuramate degradation in Frischella perrara

Class: Amino-sugar metabolism. Proteins placed by automatic annotation (unreviewed entries).

Member: anhydro-N-acetylmuramic acid kinase (EC 2.7.1.170). Genes: anmK (FPB0191_02330, A0A0A7S3Y3)
  1,6-anhydro-N-acetyl-beta-muramate + ATP + H2O = N-acetyl-D-muramate 6-phosphate + ADP + H(+) [RHEA:24952]
Member: N-acetylmuramic acid 6-phosphate etherase (EC 4.2.1.126). Genes: murQ (FPB0191_01470, A0A0A7S366)
  N-acetyl-D-muramate 6-phosphate + H2O = N-acetyl-D-glucosamine 6-phosphate + (R)-lactate [RHEA:26410]
